Histidine metabolism in Nocardia terpenica IFM 0406
Subsystem of EMBL GEMs Nocardia terpenica IFM 0406, a genome-scale metabolic model of Nocardia terpenica IFM 0406. It holds 16 reactions and 20 genes.
The model file names no subsystems; reactions are grouped by the subsystem or pathway that their identifiers have in BiGG, VMH, KEGG or MetaCyc, so a group may be only a fragment of its pathway.

reaction | equation | compartment | EC | gene rule | PMID
Allantoate amidinohydrolase  reversible | Allantoate + H2O <-> (-)-Ureidoglycolate + Urea | cytosol | 3.5.3.4 | WP_067577594.1 or WP_067586689.1 | -
Phosphoribosylpyrophosphate synthetase | ATP + Alpha-D-Ribose 5-phosphate <-> AMP + H+ + 5-Phospho-alpha-D-ribose 1-diphosphate | cytosol | 2.7.6.1 | CRH09_RS34680 [WP_067593404_1] or WP_067596216.1 | -
ATP phosphoribosyltransferase | ATP + 5-Phospho-alpha-D-ribose 1-diphosphate -> Diphosphate + 1-(5-Phosphoribosyl)-ATP | cytosol | 2.4.2.17 | hisG [WP_067589642_1] | -
Phosphoribosyl-ATP pyrophosphatase | H2O + 1-(5-Phosphoribosyl)-ATP -> H+ + Diphosphate + 1-(5-Phosphoribosyl)-AMP | cytosol | 3.6.1.31 | CRH09_RS17085 [WP_067589645_1] | -
Phosphoribosyl-AMP cyclohydrolase | H2O + 1-(5-Phosphoribosyl)-AMP -> 1-(5-Phosphoribosyl)-5-[(5-phosphoribosylamino)methylideneamino]imidazole-4-carboxamide | cytosol | 3.5.4.19 | WP_067591442.1 | -
1-(5-phosphoribosyl)-5-[(5-phosphoribosylamino)methylideneamino)imidazole-4-carboxamide isomerase | 1-(5-Phosphoribosyl)-5-[(5-phosphoribosylamino)methylideneamino]imidazole-4-carboxamide <-> 5-[(5-phospho-1-deoxyribulos-1-ylamino)methylideneamino]-1-(5-phosphoribosyl)imidazole-4-carboxamide | cytosol | 5.3.1.16 | WP_067591450.1 | -
Imidazole-glycerol-3-phosphate synthase | L-Glutamine + 5-[(5-phospho-1-deoxyribulos-1-ylamino)methylideneamino]-1-(5-phosphoribosyl)imidazole-4-carboxamide -> 5-Amino-1-(5-Phospho-D-ribosyl)imidazole-4-carboxamide + D-erythro-1-(Imidazol-4-yl)glycerol 3-phosphate + L-Glutamate + H+ | cytosol | 4.1.3.- | WP_067591444.1 | -
Imidazoleglycerol-phosphate dehydratase | D-erythro-1-(Imidazol-4-yl)glycerol 3-phosphate -> H2O + 3-(Imidazol-4-yl)-2-oxopropyl phosphate | cytosol | 4.2.1.19 | WP_067591458.1 | -
Histidinol-phosphate transaminase | L-Glutamate + 3-(Imidazol-4-yl)-2-oxopropyl phosphate -> 2-Oxoglutarate + L-Histidinol phosphate | cytosol | 2.6.1.9 | WP_067579975.1 or WP_067590503.1 or WP_067591462.1 or WP_067591638.1 or WP_082871634.1 | -
Histidinol-phosphatase | H2O + L-Histidinol phosphate -> L-Histidinol + Phosphate | cytosol | 3.1.3.15 | - | -
Histidinol dehydrogenase | H2O + L-Histidinol + 2 NAD+ -> 3 H+ + L-Histidine + 2 NADH | cytosol | 1.1.1.23 | WP_067591465.1 | -
Histidase r | L-Histidine -> Ammonium + Urocanate | cytosol | 4.3.1.3 | WP_067577592.1 | -
Urocanase | H2O + Urocanate -> 4-Imidazolone-5-propanoate | cytosol | 4.2.1.49 | WP_067584280.1 | -
Imidazolonepropionase | H2O + 4-Imidazolone-5-propanoate -> H+ + N-Formimidoyl-L-glutamate | cytosol | 3.5.2.7 | WP_067584282.1 | -
FORGLUIH | 2 H+ + H2O + N-Formimidoyl-L-glutamate -> Ammonia + N-Formyl-L-glutamate | cytosol | 3.5.3.13 | WP_082870508.1 | -
N-Formyl-L-glutamate amidohydrolase | H2O + N-Formyl-L-glutamate -> Formate + L-Glutamate + 2 H+ | cytosol | 3.5.1.68 | - | -